Organism: Solanum tuberosum
Source: MapMan bin assignment (Mercator4 v7, UniTato)

6 (4):
Soltu.DM.08G015110 Soltu.DM.11G023860 Soltu.DM.08G015130 Soltu.DM.08G015120

1 (1):
Soltu.DM.02G034390

3 (2):
Soltu.DM.02G034390, Soltu.DM.03G024350

Subgroup 4 (2):
Soltu.DM.06G018820 Soltu.DM.08G022150

4 (8):
Soltu.DM.01G019800, Soltu.DM.01G019810, Soltu.DM.01G024950, Soltu.DM.05G023410, Soltu.DM.06G000170, Soltu.DM.09G027550, Soltu.DM.12G001740, Sotub01g017940

5 (5):
Soltu.DM.04G020160, Soltu.DM.10G013650, Soltu.DM.05G008160, Soltu.DM.02G032780, Soltu.DM.05G008340

7 (1):
Soltu.DM.04G025270

MapMan bin: 26 > 10 > 2
Identifier: 26.10.2
Parent bin: External stimuli response > symbiont
Child terms with annotated genes: 26 > 10 > 2 > 6 (4); 26 > 10 > 2 > 1 (1); 26 > 10 > 2 > 3 (2); 26 > 10 > 2 > 2 (2); 26 > 10 > 2 > 4 (8); 26 > 10 > 2 > 5 (5); 26 > 10 > 2 > 7 (1)
